Pyridoxal phosphate biosynthesis in Mucisphaera calidilacus Pan265

Genome GCF_007748075.1 (Planctomycetota); 5 of 8 orthologous groups present.

- PdxB, 4-phosphoerythronate dehydrogenase (COG1052; EC 1.1.1.290): Pan265_RS00865 (WP_145444386.1, 318 aa), Pan265_RS02580 (WP_145444845.1, 323 aa), Pan265_RS06025 (WP_145445514.1, 318 aa)
  4-phospho-D-erythronate + NAD(+) = (R)-3-hydroxy-2-oxo-4-phosphooxybutanoate + NADH + H(+)
- dxs, Deoxyxylulose-5-phosphate synthase (COG1154; EC 2.2.1.7): Pan265_RS11205 (WP_145446545.1, 651 aa)
  D-glyceraldehyde 3-phosphate + pyruvate + H(+) = 1-deoxy-D-xylulose 5-phosphate + CO2
- pdxA, 4-hydroxy-L-threonine phosphate dehydrogenase PdxA (COG1995; EC 1.1.1.262): Pan265_RS03835 (WP_145445066.1, 351 aa)
  4-(phosphooxy)-L-threonine + NAD(+) = 3-amino-2-oxopropyl phosphate + CO2 + NADH
- pdxJ, Pyridoxine 5'-phosphate synthase PdxJ (COG0854; EC 2.6.99.2): Pan265_RS11070 (WP_145446518.1, 250 aa)
  3-amino-2-oxopropyl phosphate + 1-deoxy-D-xylulose 5-phosphate = pyridoxine 5'-phosphate + phosphate + 2 H2O + H(+)
- pdxH, Pyridoxine/pyridoxamine 5'-phosphate oxidase (COG0259; EC 1.4.3.5): Pan265_RS03175 (WP_236254628.1, 212 aa)
  (1) pyridoxamine 5'-phosphate + O2 + H2O = pyridoxal 5'-phosphate + H2O2 + NH4(+). (2) pyridoxine 5'-phosphate + O2 = pyridoxal 5'-phosphate + H2O2
Not found in this genome: pdxK (COG2240), SNZ1 (COG0214), SNZ2 (COG0311)
